Carbohydrate-active enzymes of one genome, by CAZy family (locus or protein name [GenBank protein]).
Glycoside Hydrolases (GH) in 9 proteins; GlycosylTransferases (GT) in 16 proteins; Carbohydrate Esterases (CE) in 1 proteins; Carbohydrate-Binding Modules (CBM) in 4 proteins

GH3 (1): CCS40_08225 [AWK16950.1]
GH23 (1): CCS40_06875 [AWK16750.1]
GH23+CBM50 (1): CCS40_09565 (MltD) [AWK17139.1]
GH24 (3): CCS40_09105 [AWK17079.1]; CCS40_02305 [AWK16070.1]; CCS40_07495 [AWK16841.1]
GHnc (3): CCS40_02135 [AWK17278.1]; CCS40_07695 [AWK16873.1]; CCS40_10955 [AWK17499.1]
GT2 (4): CCS40_07025 [AWK16777.1]; CCS40_00895 [AWK15880.1]; CCS40_07895 [AWK17371.1]; CCS40_05380 [AWK16526.1]
GT4 (1): CCS40_00935 [AWK15888.1]
GT9 (3): CCS40_06505 (RfaQ) [AWK16690.1]; CCS40_06070 [AWK16633.1]; CCS40_06065 [AWK16632.1]
GT19 (1): CCS40_02795 [AWK16142.1]
GT28 (1): CCS40_05260 (MurG) [AWK16507.1]
GT30 (1): CCS40_05375 [AWK16525.1]
GT51 (1): CCS40_07865 (MrcB) [AWK16895.1]
GT83 (1): CCS40_07880 [AWK16898.1]
GT119 (2): CCS40_05265 [AWK16508.1]; CCS40_04660 [AWK16425.1]
GT121 (1): CCS40_09825 [AWK17181.1]
CE11 (1): CCS40_05230 [AWK16503.1]
CBM50 (3): CCS40_06615 [AWK16709.1]; CCS40_01615 [AWK15983.1]; CCS40_04585 [AWK16414.1]

The entry described above is Candidatus Williamhamiltonella defendens 5D.